Isoleucine, leucine, valine biosynthesis in Superficieibacter HKU1

Genome GCF_029319185.1 (Gammaproteobacteria); 11 of 11 orthologous groups present.

- IlvA, Threonine deaminase (COG1171; EC 4.3.1.19): P0H77_RS19660 (WP_276158890.1, 329 aa), P0H77_RS22085 (WP_276165201.1, 514 aa)
  L-threonine = 2-oxobutanoate + NH4(+)
- IlvB, Acetolactate synthase large subunit (COG0028; EC 2.2.1.6): P0H77_RS00155 (WP_276160577.1, 562 aa), P0H77_RS04530 (WP_276163761.1, 574 aa), P0H77_RS08460 (WP_276164433.1, 572 aa), P0H77_RS17020 (WP_276158481.1, 598 aa), P0H77_RS22105 (WP_276159270.1, 548 aa)
  2 pyruvate + H(+) = (2S)-2-acetolactate + CO2
- IlvH, Acetolactate synthase small subunit (COG0440; EC 2.2.1.6): P0H77_RS00160 (WP_276160578.1, 96 aa), P0H77_RS04535 (WP_276163762.1, 163 aa)
  2 pyruvate + H(+) = (2S)-2-acetolactate + CO2
- IlvC, Ketol-acid reductoisomerase (COG0059; EC 1.1.1.86): P0H77_RS22065 (WP_276159265.1, 491 aa)
  (1) (2R)-2,3-dihydroxy-3-methylbutanoate + NADP(+) = (2S)-2-acetolactate + NADPH + H(+). (2) (2R,3R)-2,3-dihydroxy-3-methylpentanoate + NADP(+) = (S)-2-ethyl-2-hydroxy-3-oxobutanoate + NADPH + H(+)
- IlvD, Dihydroxyacid dehydratase (COG0129; EC 4.2.1.9): P0H77_RS12860 (WP_276157284.1, 603 aa), P0H77_RS22090 (WP_276159268.1, 616 aa), P0H77_RS22780 (WP_276160221.1, 583 aa)
  (2R)-2,3-dihydroxy-3-methylbutanoate = 3-methyl-2-oxobutanoate + H2O
- LeuA, Isopropylmalate synthase (COG0119; EC 2.3.3.13): P0H77_RS04520 (WP_276163760.1, 523 aa)
  3-methyl-2-oxobutanoate + acetyl-CoA + H2O = (2S)-2-isopropylmalate + CoA + H(+)
- LeuC, 3-isopropylmalate dehydratase large subunit (COG0065; EC 4.2.1.33): P0H77_RS04510 (WP_276163758.1, 466 aa)
  (2R,3S)-3-isopropylmalate = (2S)-2-isopropylmalate
- LeuD, 3-isopropylmalate dehydratase small subunit (COG0066; EC 4.2.1.33): P0H77_RS04505 (WP_276163757.1, 201 aa)
  (2R,3S)-3-isopropylmalate = (2S)-2-isopropylmalate
- IlvE, Branched-chain amino acid aminotransferase (COG0115; EC 2.6.1.42): P0H77_RS09465 (WP_276164655.1, 271 aa), P0H77_RS22095 (WP_176920244.1, 309 aa)
  L-leucine + 2-oxoglutarate = 4-methyl-2-oxopentanoate + L-glutamate
- AspB, Alanine aminotransferase (COG0436; EC 2.6.1.2): P0H77_RS07145 (WP_276164209.1, 386 aa), P0H77_RS14845 (WP_276157605.1, 405 aa), P0H77_RS15235 (WP_176920280.1, 414 aa)
  L-alanine + 2-oxoglutarate = pyruvate + L-glutamate
- TyrB, Aromatic amino acid transferase (COG1448; EC 2.6.1.57): P0H77_RS08740 (WP_276164502.1, 396 aa), P0H77_RS21105 (WP_276159124.1, 397 aa)
  an aromatic L-alpha-amino acid + 2-oxoglutarate = an aromatic oxo-acid + L-glutamate
